Organism: Nocardiopsis aegyptia. Proteins placed by automatic annotation (unreviewed entries).

Sub-pathway: NH(3) and pyruvate from L-alanine
Step 1 of 1: alanine dehydrogenase (EC 1.4.1.1). Genes: HNR10_001516 (A0A7Z0EK89)
  L-alanine + NAD(+) + H2O = pyruvate + NH4(+) + NADH + H(+) [RHEA:18405]

Pathway: L-alanine degradation via dehydrogenase pathway (amino-acid degradation) in Nocardiopsis aegyptia.
